Integrated stress response (ISR) signaling pathway - Salimicrobium sp. PL1-032A
KEGG pathway sapl04156
Organism: Salimicrobium sp. PL1-032A (Prokaryotes > Bacteria > Bacilli > Salimicrobium)
Genes are placed on KEGG's reference pathway by orthology. The organism may not use every step.
Only part of this genome's gene assignments is listed here.
Class: Cellular Processes > Cell growth and death

Genes:
* dnaK (U0355_06215): molecular chaperone DnaK [K04043]
* groL (U0355_13115): chaperonin GroEL [K04077; EC 5.6.1.7]
